adenosine deoxyribonucleotides de novo biosynthesis

Organism: Pseudomonas fluorescens SBW25
Source: PFLU216595Cyc 22.5 (computationally predicted pathway/genome database)

Reaction steps:
1. ADP + a reduced thioredoxin => dADP + an oxidized thioredoxin + H2O (EC 1.17.4.1; ADPREDUCT-RXN)
   enzyme: ribonucleoside-diphosphate reductase subunit alpha, encoded by PFLU_RS23155
   enzyme: ribonucleotide-diphosphate reductase subunit beta, encoded by PFLU_RS13580, PFLU_RS23365
2. dADP + ATP => dATP + ADP (EC 2.7.4.6; DADPKIN-RXN)
   enzyme: nucleoside-diphosphate kinase, encoded by PFLU_RS24820

Genes (4): PFLU_RS23155, PFLU_RS13580, PFLU_RS23365, PFLU_RS24820

Identifier: PWY-7227
Pathway class: Adenosine Deoxyribonucleotide De Novo Biosynthesis
Part of: superpathway of purine nucleotides de novo biosynthesis I; superpathway of adenosine nucleotides de novo biosynthesis I
Linked pathways: ADP -> adenosine ribonucleotides de novo biosynthesis
Evidence: computational
